One subsystem of L2_c (haecon-GEM), a genome-scale metabolic model of Haemonchus contortus: 3 reactions and 4 genes.

- DHAP <=> D-glyceraldehyde 3-phosphate in the cytosol. MAR04391, no gene assigned.
- D-glyceraldehyde 3-phosphate + NAD+ + Pi => 1,3-bisphospho-D-glycerate + H+ + NADH in the cytosol. D-glyceraldehyde-3-phosphate:NAD+ oxidoreductase (phosphorylating) (EC 1.2.1.12), encoded by V3C99_010571.
- 1,3-bisphospho-D-glycerate + ADP => 3-phospho-D-glycerate + ATP in the cytosol. ATP:3-phospho-D-glycerate 1-phosphotransferase (EC 2.7.2.3), encoded by V3C99_018840 or V3C99_018966 or V3C99_018967.

Genes: V3C99_018840, V3C99_018966, V3C99_018967, V3C99_010571

Subsystem: Glycolysis / Gluconeogenesis